A KEGG organism pathway
Organism: Solitalea canadensis (Prokaryotes > Bacteria > Bacteroidota > Solitalea)
Projected from a reference pathway through KEGG orthologs, so not all of it need apply to this organism.

Reactions
  L-Alanine <=> D-Alanine (R00401, EC 5.1.1.1). Catalysed by Alr-MurF fusion protein: Solca_1259.
  D-Alanine => D-Alanyl-D-alanine. ATP + 2 D-Alanine <=> ADP + Orthophosphate + D-Alanyl-D-alanine (R01150, EC 6.3.2.4). Catalysed by D-alanine-D-alanine ligase: Solca_1803.
  L-Aspartate <=> D-Aspartate (R00491, EC 5.1.1.13). Catalysed by aspartate racemase: Solca_2247, Solca_4402.
  D-Glutamine => D-Glutamate. D-Glutamine + H2O <=> D-Glutamate + Ammonia (R01579, EC 3.5.1.2). Catalysed by glutaminase: Solca_2023; phosphoribosylformylglycinamidine synthase subunit PurQ / glutaminase: Solca_4292.
  D-Glutamate => UDP-N-acetylmuramoyl-L-alanyl-D-glutamate. ATP + UDP-N-acetylmuramoyl-L-alanine + D-Glutamate <=> ADP + Orthophosphate + UDP-N-acetylmuramoyl-L-alanyl-D-glutamate (R02783, EC 6.3.2.9). Catalysed by UDP-N-acetylmuramoylalanine--D-glutamate ligase: Solca_2740.
  N-Acetyl-D-glutamate <=> N-Acetyl-L-glutamate (R13097, EC 5.1.1.25). Catalysed by L-Ala-D/L-Glu epimerase / N-acetyl-D-glutamate racemase: Solca_0044, Solca_3629.
  L-Glutamate <=> D-Glutamate (R00260, EC 5.1.1.3). Catalysed by glutamate racemase: Solca_2939.
  LL-2,6-Diaminoheptanedioate <=> meso-2,6-Diaminoheptanedioate (R02735, EC 5.1.1.7). Catalysed by diaminopimelate epimerase: Solca_3770.
  meso-2,6-Diaminoheptanedioate => L-Lysine. meso-2,6-Diaminoheptanedioate <=> L-Lysine + CO2 (R00451, EC 4.1.1.20). Catalysed by diaminopimelate decarboxylase: Solca_1890.

Compounds on the reference map, across all species
Pyruvate; L-Glutamate; 2-Oxoglutarate; Oxaloacetate; Glycine; L-Alanine; L-Lysine; L-Aspartate; L-Arginine; L-Glutamine; L-Serine; L-Methionine; L-Ornithine; L-Phenylalanine; Acetaldehyde; L-Cysteine; D-Alanine; Putrescine; L-Histidine; L-Proline; Phenylpyruvate; L-Threonine; D-Glutamate; D-Aspartate; 5-Aminopentanoate; 2,5-Dioxopentanoate; D-Ornithine; N-Acetyl-L-glutamate; LL-2,6-Diaminoheptanedioate; meso-2,6-Diaminoheptanedioate; UDP-N-acetylmuramoyl-L-alanyl-D-glutamate; D-Lysine; D-Serine; D-Proline; D-Arginine; D-Cysteine; D-Glutamine; D-Threonine; D-Methionine; D-Alanyl-D-alanine; 5-Amino-2-oxopentanoic acid; Hydroxyproline; 4-Methylthio-2-oxobutanoic acid; Bacitracin; Cadaverine; D-Lombricine; 5-Oxo-D-proline; D-Phenylalanine; N-Phospho-D-lombricine; 6-Amino-2-oxohexanoate; 2-Amino-4-oxopentanoic acid; cis-4-Hydroxy-D-proline; 1-Pyrroline-2-carboxylate; 5-Guanidino-2-oxopentanoate; 5-D-Glutamyl-D-glutamyl-peptide; (2R,4S)-2,4-Diaminopentanoate; O-D-Alanyl-poly(ribitol phosphate); 1-Pyrroline-4-hydroxy-2-carboxylate; D-Alanyl-alanyl-poly(glycerolphosphate); (2R,5S)-2,5-Diaminohexanoate; N-Acetyl-D-phenylalanine; 2-Amino-5-oxohexanoate; Linatine; 2-Oxo-4-hydroxy-5-aminovalerate; Pyrrole-2-carboxylate; D-Histidine; Staphylopine; (2S)-2-Amino-4-{[(1R)-1-carboxy-2-(1H-imidazol-4-yl)ethyl]amino}butanoate; N-Acetyl-D-glutamate

This pathway is D-Amino acid metabolism - Solitalea canadensis.
KEGG pathway scn00470
Class: Metabolism > Metabolism of other amino acids

Related pathways
  Glycolysis / Gluconeogenesis; Citrate cycle (TCA cycle); Alanine, aspartate and glutamate metabolism; Glycine, serine and threonine metabolism; Cysteine and methionine metabolism; Lysine biosynthesis; Lysine degradation; Arginine and proline metabolism; Histidine metabolism; Phenylalanine metabolism; Peptidoglycan biosynthesis; Pyruvate metabolism
